# RNA biosynthesis > transcriptional regulation > Homeobox  transcription factor superfamily > transcription factor (PHD)

Organism: Durio zibethinus
Source: MapMan bin assignment (PLAZA 5.0)

Genes assigned to this bin (2):
- Duzib052G0045
- Duzib132G1185

Identifier: 15.5.3.8
Parent bin: RNA biosynthesis > transcriptional regulation > Homeobox  transcription factor superfamily
